Clusters of the STRING functional association network
Organism: Paraprevotella xylaniphila YIT 11841

Mixed, incl. Vacuole, and Alpha-L-fucosidase: EGG57421.1, EGG55574.1, EGG55603.1, EGG55604.1, EGG54991.1, EGG54640.1, EGG54641.1, EGG54642.1, EGG54644.1, EGG54645.1, EGG54646.1, EGG54647.1, EGG54356.1, EGG54357.1, EGG54358.1, EGG52824.1, EGG52521.1, EGG51514.1, EGG51120.1, EGG50997.1, EGG51009.1
Vacuole, and Alpha-L-fucosidase: EGG57421.1, EGG55574.1, EGG55603.1, EGG55604.1, EGG54991.1, EGG54356.1, EGG54357.1, EGG54358.1, EGG52824.1, EGG52521.1, EGG51514.1, EGG51120.1, EGG50997.1, EGG51009.1
Alpha-L-fucosidase, and Alpha-L-fucosidase: EGG55574.1, EGG55603.1, EGG55604.1, EGG54991.1, EGG52824.1, EGG52521.1, EGG50997.1
Mixed, incl. Protein of unknown function DUF4302, and Putative zinc-binding metallo-peptidase: EGG54879.1, EGG54880.1, EGG54881.1, EGG54882.1, EGG54883.1
Mixed, incl. Alpha-galactosidase activity, and Sialate O-acetylesterase: EGG54640.1, EGG54641.1, EGG54642.1, EGG54644.1, EGG54645.1, EGG54646.1, EGG54647.1
Mixed, incl. Galactose metabolic process, and Glycoside hydrolase, family 2: EGG58197.1, EGG58199.1, EGG58200.1, EGG58201.1, EGG58202.1, EGG58203.1, EGG58204.1, araA, EGG58206.1, EGG55816.1, EGG54648.1, EGG54323.1, EGG53217.1, EGG52511.1, EGG51254.1
Glycoside hydrolase, family 2, and Melibiase: EGG55816.1, EGG54648.1, EGG54323.1, EGG52511.1, EGG51254.1
Mixed, incl. Sodium/solute symporter, and Pentose catabolic process: EGG58201.1, EGG58202.1, EGG58203.1, EGG58204.1, araA, EGG58206.1
Glycosyl hydrolase family 92, and Glycoside hydrolase 97: EGG58198.1, EGG56569.1, EGG56570.1, EGG52140.1, EGG51972.1
Mixed, incl. Fructose and mannose metabolism, and Fatty acid degradation: EGG55605.1, EGG55606.1, EGG55607.1, EGG55608.1, EGG55609.1, EGG55610.1, EGG55611.1, fucI, EGG55613.1, EGG55614.1, EGG55615.1
Mixed, incl. Fucose metabolic process, and Class II aldolase/adducin N-terminal: EGG55608.1, EGG55609.1, EGG55610.1, EGG55611.1, fucI
Glycoside hydrolase family 3 C-terminal domain superfamily, and Glycoside hydrolase family 30: EGG54213.1, EGG54214.1, EGG54215.1, EGG54216.1, EGG54217.1, EGG54218.1
Mixed, incl. TolB-like 6-blade propeller-like, and Fatty acid degradation: EGG57437.1, EGG57438.1, EGG57441.1, EGG57442.1, EGG57443.1, EGG57444.1
Mixed, incl. Pentose and glucuronate interconversions, and Ascorbate and aldarate metabolism: EGG58016.1, EGG58017.1, EGG58018.1, kduI, EGG58020.1, EGG58021.1, EGG58022.1, EGG52129.1, EGG52130.1, EGG52131.1, uxuA, uxaC, EGG52134.1, EGG52135.1, EGG52136.1, tilS, EGG51307.1, EGG51308.1, EGG51310.1, EGG51311.1, EGG51312.1, EGG51313.1, EGG51314.1, EGG51315.1, EGG51317.1, EGG51320.1, EGG51321.1
Mixed, incl. Carboxylic acid catabolic process, and Ascorbate and aldarate metabolism: EGG52129.1, EGG52130.1, EGG52131.1, uxuA, uxaC, EGG52134.1, EGG52135.1, EGG52136.1, tilS, EGG51307.1, EGG51308.1, EGG51310.1, EGG51311.1, EGG51312.1, EGG51313.1, EGG51314.1, EGG51315.1, EGG51317.1, EGG51320.1, EGG51321.1
Mixed, incl. Glucuronate catabolic process, and Carbohydrate kinase PfkB: EGG52131.1, uxuA, uxaC, EGG52134.1, EGG51320.1, EGG51321.1
Ascorbate and aldarate metabolism, and Polyol catabolic process: EGG51310.1, EGG51311.1, EGG51312.1, EGG51313.1, EGG51314.1, EGG51315.1
Mixed, incl. N-acetylmuramoyl-L-alanine amidase, and Carbohydrate transport: EGG58016.1, EGG58017.1, EGG58018.1, kduI, EGG58020.1, EGG58021.1, EGG58022.1
Mixed, incl. 6-bladed beta-propeller, and Glycosyl hydrolases family 43: EGG52788.1, EGG52789.1, EGG52790.1, EGG52791.1, EGG52792.1
Mixed, incl. ABC transporter, and Response to bacterium: EGG58188.1, EGG58189.1, EGG58190.1, EGG58191.1, EGG58193.1
Mixed, incl. Parallel beta-helix repeat: EGG51987.1, EGG51988.1, EGG51989.1, EGG51990.1, EGG51991.1
Mixed, incl. DNA binding HTH domain, AraC-type, and Benzoate degradation: EGG57412.1, EGG57413.1, EGG56882.1, EGG56579.1, EGG56580.1, EGG56315.1, EGG56070.1, EGG56071.1, EGG56072.1, EGG56073.1, EGG55843.1, EGG55844.1, EGG55575.1, EGG55576.1, EGG55577.1, EGG55578.1, EGG55579.1, EGG55272.1, EGG55275.1, EGG54329.1, EGG53666.1, EGG52710.1, EGG52248.1, EGG52249.1, EGG51949.1, EGG51950.1, EGG51951.1, tatC, tatA, EGG51956.1, EGG51957.1, EGG51958.1, EGG51959.1, EGG51960.1, EGG51961.1, EGG51962.1, EGG51963.1, EGG51964.1, EGG51965.1, EGG51966.1, EGG51309.1, EGG50978.1, EGG50979.1, EGG50980.1, EGG50981.1, EGG50982.1, EGG50983.1, EGG50984.1, EGG50985.1, EGG50654.1, EGG50655.1, EGG50656.1, EGG50657.1, EGG50658.1, EGG50245.1, EGG49976.1
Mixed, incl. DNA binding HTH domain, AraC-type, and Benzoate degradation: EGG56882.1, EGG56579.1, EGG56580.1, EGG56315.1, EGG55575.1, EGG55576.1, EGG55577.1, EGG55578.1, EGG55579.1, EGG55272.1, EGG55275.1, EGG54329.1, EGG53666.1, EGG52710.1, EGG52248.1, EGG52249.1, EGG51949.1, EGG51950.1, EGG51951.1, tatC, tatA, EGG51956.1, EGG51957.1, EGG51958.1, EGG51959.1, EGG51960.1, EGG51961.1, EGG51962.1, EGG51963.1, EGG51964.1, EGG51965.1, EGG51966.1, EGG51309.1, EGG50978.1, EGG50979.1, EGG50980.1, EGG50981.1, EGG50982.1, EGG50983.1, EGG50984.1, EGG50985.1, EGG50654.1, EGG50655.1, EGG50656.1, EGG50657.1, EGG50658.1, EGG50245.1, EGG49976.1
Mixed, incl. DNA binding HTH domain, AraC-type, and Benzoate degradation: EGG56882.1, EGG56579.1, EGG56580.1, EGG56315.1, EGG55575.1, EGG55576.1, EGG55577.1, EGG55578.1, EGG55579.1, EGG54329.1, EGG53666.1, EGG52710.1, EGG51949.1, EGG51950.1, EGG51951.1, tatC, tatA, EGG51956.1, EGG51957.1, EGG51958.1, EGG51959.1, EGG51960.1, EGG51961.1, EGG51962.1, EGG51963.1, EGG51964.1, EGG51965.1, EGG51966.1, EGG51309.1, EGG50978.1, EGG50979.1, EGG50980.1, EGG50981.1, EGG50982.1, EGG50983.1, EGG50984.1, EGG50985.1, EGG50245.1, EGG49976.1
Mixed, incl. Benzoate degradation, and Flavodoxin: EGG55575.1, EGG55576.1, EGG55577.1, EGG55578.1, EGG55579.1, EGG51949.1, EGG51950.1, EGG51951.1, tatC, tatA, EGG51956.1, EGG51957.1, EGG51958.1, EGG51959.1, EGG51960.1, EGG51961.1, EGG51962.1, EGG51963.1, EGG51964.1, EGG51965.1, EGG49976.1
Mixed, incl. Flavodoxin, and TAT protein transport complex: EGG51951.1, tatC, tatA, EGG51956.1, EGG51957.1, EGG51958.1, EGG51959.1, EGG51960.1, EGG51961.1, EGG51962.1, EGG51963.1, EGG51964.1, EGG51965.1
Flavodoxin, and AhpD-like: EGG51956.1, EGG51957.1, EGG51958.1, EGG51959.1, EGG51961.1
Mixed, incl. AhpD-like, and Putative carbohydrate metabolism domain superfamily: EGG55575.1, EGG55576.1, EGG55577.1, EGG55578.1, EGG55579.1, EGG49976.1
DNA binding HTH domain, AraC-type, and LysR, substrate-binding: EGG56882.1, EGG56579.1, EGG56580.1, EGG56315.1, EGG54329.1, EGG53666.1, EGG52710.1, EGG51966.1, EGG51309.1, EGG50978.1, EGG50979.1, EGG50980.1, EGG50981.1, EGG50982.1, EGG50983.1, EGG50984.1, EGG50985.1, EGG50245.1
Mixed, incl. Transcription regulator HTH, AraC- type, and Helix-turn-helix domain: EGG56882.1, EGG56579.1, EGG56580.1, EGG56315.1, EGG54329.1, EGG53666.1, EGG52710.1, EGG51966.1, EGG51309.1, EGG50978.1, EGG50979.1, EGG50245.1
Mixed, incl. Helix-turn-helix domain, and Transcription regulator HTH, AraC- type: EGG56882.1, EGG56315.1, EGG54329.1, EGG51966.1, EGG50978.1, EGG50979.1, EGG50245.1
Transcription regulator HTH, AraC- type, and LysR, substrate-binding: EGG56579.1, EGG56580.1, EGG53666.1, EGG52710.1, EGG51309.1
Mixed, incl. MatE, and Hexapeptide transferase, conserved site: EGG50980.1, EGG50981.1, EGG50982.1, EGG50983.1, EGG50984.1
Mixed, incl. Lactone catabolic process, and Cyclic nucleotide-monophosphate binding domain: EGG50654.1, EGG50655.1, EGG50656.1, EGG50657.1, EGG50658.1
Mixed, incl. Xenobiotic transport, and GNAT domain: EGG57338.1, EGG57053.1, EGG54316.1, EGG54317.1, EGG54318.1, EGG54320.1, EGG54321.1, EGG54199.1, EGG54148.1, EGG53667.1, EGG53669.1, EGG53671.1, EGG53672.1, EGG53673.1, EGG53674.1, EGG53675.1, EGG53676.1, EGG53709.1, EGG52764.1, EGG52765.1, EGG52766.1, EGG51974.1, EGG51975.1, EGG51976.1, EGG51977.1, EGG51978.1, EGG51252.1, EGG51253.1, EGG51255.1, EGG50936.1, EGG50937.1, EGG50938.1, EGG50939.1, EGG50069.1
Mixed, incl. Xenobiotic transport, and GNAT domain: EGG57338.1, EGG57053.1, EGG54316.1, EGG54317.1, EGG54318.1, EGG54320.1, EGG54321.1, EGG54199.1, EGG54148.1, EGG53671.1, EGG53672.1, EGG53673.1, EGG53674.1, EGG53675.1, EGG53676.1, EGG53709.1, EGG52764.1, EGG52765.1, EGG52766.1, EGG51252.1, EGG51253.1, EGG51255.1
Mixed, incl. Xenobiotic transport, and Response to starvation: EGG57338.1, EGG57053.1, EGG54148.1, EGG53671.1, EGG53672.1, EGG53673.1, EGG53674.1, EGG53675.1, EGG53676.1, EGG53709.1, EGG52764.1, EGG52765.1, EGG52766.1, EGG51252.1, EGG51253.1, EGG51255.1
Xenobiotic transport, and EamA domain: EGG57338.1, EGG57053.1, EGG54148.1, EGG53671.1, EGG53672.1, EGG53673.1, EGG53674.1, EGG53675.1, EGG53676.1, EGG53709.1, EGG52764.1
Xenobiotic transport: EGG57338.1, EGG57053.1, EGG54148.1, EGG53674.1, EGG53709.1, EGG52764.1
Mixed, incl. EamA domain, and Putative TM nitroreductase: EGG53671.1, EGG53672.1, EGG53673.1, EGG53675.1, EGG53676.1
